Organism: Natrialba swarupiae. Proteins placed by automatic annotation (unreviewed entries).

Sub-pathway: protein N(6)-(lipoyl)lysine from octanoyl-[acyl-carrier-protein]
Step 2 of 2: lipoyl synthase (EC 2.8.1.8). Genes: lipA (FYC77_17340, A0A5D5AIB7)
  [[Fe-S] cluster scaffold protein carrying a second [4Fe-4S](2+) cluster] + N(6)-octanoyl-L-lysyl-[protein] + 2 oxidized [2Fe-2S]-[ferredoxin] + 2 S-adenosyl-L-methionine + 4 H(+) = [[Fe-S] cluster scaffold protein] + N(6)-[(R)-dihydrolipoyl]-L-lysyl-[protein] + 4 Fe(3+) + 2 hydrogen sulfide + 2 5'-deoxyadenosine + 2 L-methionine + 2 reduced [2Fe-2S]-[ferredoxin] [RHEA:16585]

Pathway: protein lipoylation via endogenous pathway (protein modification) in Natrialba swarupiae.
